L-tryptophan biosynthesis in Mediterraneibacter torques

Class: Amino-acid biosynthesis. Proteins placed by automatic annotation (unreviewed entries).

Sub-pathway: L-tryptophan from chorismate
Step 5 of 5: tryptophan synthase (EC 4.2.1.20). Genes: RTSSTS7063_00536 (A0A564SQD2)
  (1S,2R)-1-C-(indol-3-yl)glycerol 3-phosphate + L-serine = D-glyceraldehyde 3-phosphate + L-tryptophan + H2O [RHEA:10532]
